Acetyl-CoA biosynthesis in Buchnera aphidicola (Cinara tujafilina)

Class: Metabolic intermediate biosynthesis. Proteins placed by automatic annotation (unreviewed entries).

Sub-pathway: acetyl-CoA from acetate
Step 1 of 2: acetate kinase (EC 2.7.2.1). Genes: ackA (BCTU_118, F7WZT7)
  acetate + ATP = acetyl phosphate + ADP [RHEA:11352]
